Organism: Paraburkholderia acidiphila. Proteins placed by automatic annotation (unreviewed entries).

Sub-pathway: AMP from IMP
Step 1 of 2: adenylosuccinate synthase (EC 6.3.4.4). Genes: purA (FAZ97_05910, A0A7Z2G3E0), purA (FAZ97_25295, A0A7Z2GAU0)
  IMP + L-aspartate + GTP = N(6)-(1,2-dicarboxyethyl)-AMP + GDP + phosphate + 2 H(+) [RHEA:15753]
Step 2 of 2: adenylosuccinate lyase (EC 4.3.2.2). Genes: purB (FAZ97_02015, A0A7Z2J6T3)
  N(6)-(1,2-dicarboxyethyl)-AMP = fumarate + AMP [RHEA:16853]
  (2S)-2-[5-amino-1-(5-phospho-beta-D-ribosyl)imidazole-4-carboxamido]succinate = 5-amino-1-(5-phospho-beta-D-ribosyl)imidazole-4-carboxamide + fumarate [RHEA:23920]

Pathway: AMP biosynthesis via de novo pathway (purine metabolism) in Paraburkholderia acidiphila.
